Organism: Lupinus albus
Source: MapMan bin assignment (PLAZA 5.0)

Genes assigned to this bin (1):
- Lalb_Chr04g0253351

MapMan bin: Protein translocation > peroxisome > importomer translocation system > receptor monoubiquitination system > ubiquitin ligase component Pex12
Identifier: 23.4.1.3.2
Parent bin: Protein translocation > peroxisome > importomer translocation system > receptor monoubiquitination system
